Pathway: Sphingolipid metabolism - Blautia sp. SC05B48
KEGG pathway blab00600
Organism: Blautia sp. SC05B48 (Prokaryotes > Bacteria > Clostridia > Blautia)
Derived from the reference map by orthology, which does not show that the pathway is active here.
Class: Metabolism > Lipid metabolism

Reactions
Digalactosylceramide => Galactosylceramide. Digalactosylceramide + H2O <=> Galactosylceramide + D-Galactose (R04019, EC 3.2.1.22). Catalysed by alpha-galactosidase: EYS05_09685; alpha-galactosidase: EYS05_00305, EYS05_02755, EYS05_04305, EYS05_09675.
Lactosylceramide => Glucosylceramide. Lactosylceramide + H2O <=> Glucosylceramide + D-Galactose (R03355, EC 3.2.1.23). Catalysed by beta-galactosidase: EYS05_09395, EYS05_11285.
Gangliotriaosylceramide-II3 sulfate => Lactosylceramide sulfate. Gangliotriaosylceramide-II3 sulfate + H2O <=> Lactosylceramide sulfate + N-Acetyl-D-galactosamine (R12963, EC 3.2.1.52). Catalysed by hexosaminidase: EYS05_15580.
Globoside => alpha-D-Galactosyl-(1->4)-beta-D-galactosyl-(1->4)-beta-D-glucosyl-(1<->1)-ceramide. alpha-D-Galactosyl-(1->4)-beta-D-galactosyl-(1->4)-beta-D-glucosyl-(1<->1)-ceramide + N-Acetyl-D-galactosamine <=> Globoside + H2O (R04184, EC 3.2.1.52). Catalysed by hexosaminidase: EYS05_15580.
alpha-D-Galactosyl-(1->4)-beta-D-galactosyl-(1->4)-beta-D-glucosyl-(1<->1)-ceramide => Lactosylceramide. alpha-D-Galactosyl-(1->4)-beta-D-galactosyl-(1->4)-beta-D-glucosyl-(1<->1)-ceramide + H2O <=> D-Galactose + Lactosylceramide (R03618, EC 3.2.1.22). Catalysed by alpha-galactosidase: EYS05_09685; alpha-galactosidase: EYS05_00305, EYS05_02755, EYS05_04305, EYS05_09675.
N-Acetyl-D-galactosaminyl-(N-acetylneuraminyl)-D-galactosyl-D-glucosylceramide => GM3. N-Acetyl-D-galactosaminyl-(N-acetylneuraminyl)-D-galactosyl-D-glucosylceramide + H2O <=> GM3 + N-Acetyl-D-galactosamine (R04586, EC 3.2.1.52). Catalysed by hexosaminidase: EYS05_15580.
GA2 => Lactosylceramide. GA2 + H2O <=> Lactosylceramide + N-Acetyl-D-galactosamine (R03492, EC 3.2.1.52). Catalysed by hexosaminidase: EYS05_15580.
